AMP biosynthesis via de novo pathway in Methylomonas denitrificans

Class: Purine metabolism. Proteins placed by automatic annotation (unreviewed entries).

Sub-pathway: AMP from IMP
Step 1 of 2: adenylosuccinate synthase (EC 6.3.4.4). Genes: purA (JT25_017105, A0A126T7Y3)
  IMP + L-aspartate + GTP = N(6)-(1,2-dicarboxyethyl)-AMP + GDP + phosphate + 2 H(+) [RHEA:15753]
Step 2 of 2: adenylosuccinate lyase (EC 4.3.2.2). Genes: JT25_004030 (A0A140E5I8)
  N(6)-(1,2-dicarboxyethyl)-AMP = fumarate + AMP [RHEA:16853]
  (2S)-2-[5-amino-1-(5-phospho-beta-D-ribosyl)imidazole-4-carboxamido]succinate = 5-amino-1-(5-phospho-beta-D-ribosyl)imidazole-4-carboxamide + fumarate [RHEA:23920]
